Pathway: Glyoxylate and dicarboxylate metabolism - Halalkalicoccus jeotgali
KEGG pathway hje00630
Organism: Halalkalicoccus jeotgali (Prokaryotes > Archaea > Methanobacteriota > Halalkalicoccus)
The steps and any description are KEGG's general ones. This genome's genes are matched to them by orthology.
Class: Metabolism > Carbohydrate metabolism

## Propanoyl-CoA metabolism, propanoyl-CoA => succinyl-CoA (module M00741, complete in this genome)
Step 1: Propanoyl-CoA => (S)-Methylmalonyl-CoA. ATP + Propanoyl-CoA + HCO3- <=> ADP + Orthophosphate + (S)-Methylmalonyl-CoA (R01859, EC 6.4.1.3). Catalysed by acetyl-CoA/propionyl-CoA/long-chain acyl-CoA carboxylase, biotin carboxylase, biotin carboxyl carrier protein: HacjB3_02230, HacjB3_06965; acetyl-CoA/propionyl-CoA carboxylase carboxyl transferase subunit: HacjB3_06955; acetyl-CoA/propionyl-CoA carboxylase, PccX subunit: HacjB3_06960.
Step 2: (S)-Methylmalonyl-CoA => (R)-Methylmalonyl-CoA. (R)-Methylmalonyl-CoA <=> (S)-Methylmalonyl-CoA (R02765, EC 5.1.99.1). Catalysed by methylmalonyl-CoA/ethylmalonyl-CoA epimerase: HacjB3_14425.
Step 3: (R)-Methylmalonyl-CoA <=> Succinyl-CoA (R00833, EC 5.4.99.2). Catalysed by methylmalonyl-CoA mutase, N-terminal domain: HacjB3_11615, HacjB3_14095; methylmalonyl-CoA mutase, C-terminal domain: HacjB3_11510.

## Glyoxylate cycle (module M00012, partly present)
Step 1: Acetyl-CoA + Oxaloacetate <=> Citrate. Citrate + CoA <=> Acetyl-CoA + H2O + Oxaloacetate (R00351, EC 2.3.3.1, 2.3.3.5). Catalysed by citrate synthase: HacjB3_01535.
Step 2: Citrate <=> cis-Aconitate. Citrate <=> cis-Aconitate + H2O (R01325, EC 4.2.1.3). Catalysed by aconitate hydratase: HacjB3_13230.
Step 3: cis-Aconitate <=> Isocitrate. Isocitrate <=> cis-Aconitate + H2O (R01900, EC 4.2.1.3). Catalysed by aconitate hydratase: HacjB3_13230.
Step 4: Isocitrate => Glyoxylate. Isocitrate <=> Succinate + Glyoxylate (R00479, EC 4.1.3.1). Catalysed by isocitrate/methylisocitrate lyase: HacjB3_05940.
Step 5: Acetyl-CoA + Glyoxylate => (S)-Malate. Reaction R00472 or R00473 then R10612. No gene is listed for this step.
Step 6: (S)-Malate <=> Oxaloacetate. (S)-Malate + NAD+ <=> Oxaloacetate + NADH + H+ (R00342, EC 1.1.1.37). Catalysed by malate dehydrogenase: HacjB3_00765, HacjB3_17638.

## Further reactions
* Acetyl-CoA => Acetoacetyl-CoA. 2 Acetyl-CoA <=> CoA + Acetoacetyl-CoA (R00238, EC 2.3.1.9). Catalysed by acetyl-CoA C-acetyltransferase: HacjB3_09580, HacjB3_11485, HacjB3_15576.
* (R)-3-Hydroxybutanoyl-CoA => Crotonoyl-CoA. (R)-3-Hydroxybutanoyl-CoA <=> Crotonoyl-CoA + H2O (R03027, EC 4.2.1.55). Catalysed by 3-hydroxybutyryl-CoA dehydratase: HacjB3_01960.
* (2S)-Ethylmalonyl-CoA <=> (2R)-Ethylmalonyl-CoA (R09979, EC 5.1.99.1). Catalysed by methylmalonyl-CoA/ethylmalonyl-CoA epimerase: HacjB3_14425.
* 2-Phosphoglycolate => Glycolate. 2-Phosphoglycolate + H2O <=> Glycolate + Orthophosphate (R01334, EC 3.1.3.18). Catalysed by phosphoglycolate phosphatase: HacjB3_06095, HacjB3_07400; phosphoglycolate phosphatase: HacjB3_10705.
* Glyoxylate + L-Glutamate => 2-Oxoglutarate + Glycine. Glycine + 2-Oxoglutarate <=> Glyoxylate + L-Glutamate (R00372, EC 2.6.1.44). Catalysed by alanine-glyoxylate transaminase / serine-glyoxylate transaminase / serine-pyruvate transaminase: HacjB3_03325.
* Glyoxylate => Glycine. L-Alanine + Glyoxylate <=> Pyruvate + Glycine (R00369, EC 2.6.1.44). Catalysed by alanine-glyoxylate transaminase / serine-glyoxylate transaminase / serine-pyruvate transaminase: HacjB3_03325.
* Glycine => L-Serine. 5,10-Methylenetetrahydrofolate + Glycine + H2O <=> Tetrahydrofolate + L-Serine (R00945, EC 2.1.2.1). Catalysed by glycine hydroxymethyltransferase: glyA (HacjB3_08980).
* L-Serine + Glyoxylate <=> Hydroxypyruvate + Glycine (R00588, EC 2.6.1.45). Catalysed by alanine-glyoxylate transaminase / serine-glyoxylate transaminase / serine-pyruvate transaminase: HacjB3_03325.
* Glycine => Ammonia. Glycine + Tetrahydrofolate + NAD+ <=> 5,10-Methylenetetrahydrofolate + Ammonia + CO2 + NADH + H+ (R01221, EC 1.4.1.27). Catalysed by glycine cleavage system P protein (glycine dehydrogenase) subunit 1: HacjB3_06775; glycine cleavage system P protein (glycine dehydrogenase) subunit 2: HacjB3_06780; dihydrolipoyl dehydrogenase: HacjB3_00135; glycine cleavage system T protein (aminomethyltransferase): gcvT (HacjB3_06765), HacjB3_13565; glycine cleavage system H protein: HacjB3_06770.
* Formate <=> CO2. Formate + NAD+ <=> H+ + CO2 + NADH (R00519, EC 1.17.1.9). Catalysed by formate dehydrogenase major subunit: HacjB3_00450, HacjB3_14955; formate dehydrogenase iron-sulfur subunit: HacjB3_14950.
* L-Glutamate => L-Glutamine. ATP + L-Glutamate + Ammonia <=> ADP + Orthophosphate + L-Glutamine (R00253, EC 6.3.1.2). Catalysed by glutamine synthetase: HacjB3_03690.
* L-Glutamine + 2-Oxoglutarate => L-Glutamate. 2 L-Glutamate + 2 Oxidized ferredoxin <=> L-Glutamine + 2-Oxoglutarate + 2 Reduced ferredoxin + 2 H+ (R00021, EC 1.4.7.1). Catalysed by glutamate synthase (ferredoxin): HacjB3_13680.
* Hydroxypyruvate <=> 2-Hydroxy-3-oxopropanoate (R01394, EC 5.3.1.22). Catalysed by hydroxypyruvate isomerase: HacjB3_19028.
* D-Glycerate <=> 2-Hydroxy-3-oxopropanoate. D-Glycerate + NAD+ <=> 2-Hydroxy-3-oxopropanoate + NADH + H+ (R01745, EC 1.1.1.60). Catalysed by 2-hydroxy-3-oxopropionate reductase: HacjB3_07715.
* D-Glycerate <=> 2-Hydroxy-3-oxopropanoate. D-Glycerate + NADP+ <=> 2-Hydroxy-3-oxopropanoate + NADPH + H+ (R01747, EC 1.1.1.60). Catalysed by 2-hydroxy-3-oxopropionate reductase: HacjB3_07715.
* D-Glycerate => 2-Phospho-D-glycerate. D-Glycerate + ATP <=> 2-Phospho-D-glycerate + ADP (R08572, EC 2.7.1.165). Catalysed by glycerate 2-kinase: HacjB3_12580.
* Acetate => Acetyl-CoA. ATP + Acetate + CoA <=> AMP + Diphosphate + Acetyl-CoA (R00235, EC 6.2.1.1). Catalysed by acetyl-CoA synthetase: HacjB3_00780, HacjB3_10685, HacjB3_11265, HacjB3_11275, HacjB3_11620, HacjB3_12540.
* N-Formylderivatives => Formate. 10-Formyltetrahydrofolate + H2O <=> Formate + Tetrahydrofolate (R00944, EC 3.5.1.10). Catalysed by formyltetrahydrofolate deformylase: HacjB3_04890.
* Ethylene glycol <=> Glycolaldehyde. Ethylene glycol + NAD+ <=> Glycolaldehyde + NADH + H+ (R01781, EC 1.1.1.-). Catalysed by glycolaldehyde reductase: gldA (HacjB3_10515).
* meso-Tartaric acid <=> 2-Hydroxy-3-oxosuccinate. meso-Tartaric acid + NAD+ <=> 2-Hydroxy-3-oxosuccinate + NADH + H+ (R02545, EC 1.1.1.93). Catalysed by tartrate dehydrogenase/decarboxylase / D-malate dehydrogenase: HacjB3_03310, HacjB3_09780.
* (R,R)-Tartaric acid <=> 2-Hydroxy-3-oxosuccinate. (R,R)-Tartaric acid + NAD+ <=> 2-Hydroxy-3-oxosuccinate + NADH + H+ (R06180, EC 1.1.1.93). Catalysed by tartrate dehydrogenase/decarboxylase / D-malate dehydrogenase: HacjB3_03310, HacjB3_09780.

## Compounds on the reference map, across all species
Oxygen; CO2; Ammonia; Pyruvate; Acetyl-CoA; L-Glutamate; 2-Oxoglutarate; Hydrogen peroxide; Acetate; Oxaloacetate; Glycine; Succinate; Glyoxylate; Formate; L-Glutamine; L-Serine; Succinyl-CoA; Propanoyl-CoA; Glycerone phosphate; Butanoyl-CoA; (S)-Malate; Citrate; Glycolate; Hydroxypyruvate; 3-Phospho-D-glycerate; Oxalate; D-Glycerate; Glycolaldehyde; Isocitrate; Oxalyl-CoA; Acetoacetyl-CoA; cis-Aconitate; meso-Tartaric acid; 2-Phospho-D-glycerate; (S)-Methylmalonyl-CoA; Formyl-CoA; Crotonoyl-CoA; Pentanoyl-CoA; (R,R)-Tartaric acid; Dihydroxyfumarate; 2-Phosphoglycolate; 4-Hydroxy-2-oxoglutarate; 2-Hydroxy-3-oxopropanoate; D-Ribulose 1,5-bisphosphate; (R)-Methylmalonyl-CoA; Ethylene glycol; Mesaconate; 3-Ethylmalate; 3-Oxalomalate; 3-Propylmalate; Formyl phosphate; 2-Hydroxy-3-oxoadipate; 2-Hydroxy-3-oxosuccinate; trans-2,3-Epoxysuccinate; (R)-3-Hydroxybutanoyl-CoA; L-threo-3-Methylaspartate; L-Malyl-CoA; L-erythro-3-Methylmalyl-CoA; 2-Methylfumaryl-CoA; N-Formylderivatives; (2S)-Ethylmalonyl-CoA; (2S)-Methylsuccinyl-CoA; (2R)-Ethylmalonyl-CoA; D-Ribulose 1-phosphate

## Modules complete in this genome
* Propanoyl-CoA metabolism, propanoyl-CoA => succinyl-CoA (M00741)
* Glycine cleavage system (M00621)

## Related pathways
* Glycolysis / Gluconeogenesis; Citrate cycle (TCA cycle); Pentose phosphate pathway; Ascorbate and aldarate metabolism; Fatty acid degradation; Purine metabolism; Alanine, aspartate and glutamate metabolism; Glycine, serine and threonine metabolism; Pyruvate metabolism; Carbon fixation by Calvin cycle; Vitamin B6 metabolism; Nitrogen metabolism
